Organism: Lysobacter enzymogenes. Proteins placed by automatic annotation (unreviewed entries).

Member. Genes: GLE_5440 (A0A0S2DQV9)
  apo-[aryl-carrier protein] + CoA = holo-[aryl-carrier protein] + adenosine 3',5'-bisphosphate + H(+) [RHEA:48404]
  apo-[peptidyl-carrier protein] + CoA = holo-[peptidyl-carrier protein] + adenosine 3',5'-bisphosphate + H(+) [RHEA:46228]

Pathway: enterobactin biosynthesis (siderophore biosynthesis) in Lysobacter enzymogenes.
